Organism: Malus domestica
Source: MapMan bin assignment (PLAZA 5.0)

Genes assigned to this bin (3):
- MD02G1266900
- MD02G1267000
- MD07G1052100

MapMan bin: Solute transport > carrier-mediated transport > MFS superfamily > DHA-1 family > metal chelator transporter (ZIF/TOM)
Identifier: 24.2.2.2.1
Parent bin: Solute transport > carrier-mediated transport > MFS superfamily > DHA-1 family
